Menaquinone biosynthesis in Limimaricola pyoseonensis

Class: Quinol/quinone metabolism. Proteins placed by automatic annotation (unreviewed entries).

Sub-pathway: menaquinol from 1,4-dihydroxy-2-naphthoate
Step 2 of 2: demethylmenaquinone methyltransferase (EC 2.1.1.163); 2-methoxy-6-polyprenyl-1,4-benzoquinol methylase (EC 2.1.1.201). Genes: ubiE (SAMN04488567_2250, A0A1G7EQH3)
  a 2-demethylmenaquinol + S-adenosyl-L-methionine = a menaquinol + S-adenosyl-L-homocysteine + H(+) [RHEA:42640]
  a 2-methoxy-6-(all-trans-polyprenyl)benzene-1,4-diol + S-adenosyl-L-methionine = a 5-methoxy-2-methyl-3-(all-trans-polyprenyl)benzene-1,4-diol + S-adenosyl-L-homocysteine + H(+) [RHEA:28286]
